MapMan bin: Coenzyme metabolism > molybdenum cofactor biosynthesis > precursor Z biosynthesis > accessory protein (CNX3)
Species: Lactuca sativa
Database: MapMan bin assignment (PLAZA 5.0)
Identifier: 7.1.1.2
Parent bin: Coenzyme metabolism > molybdenum cofactor biosynthesis > precursor Z biosynthesis

Genes assigned to this bin (1):
- Lsat_1_v5_gn_8_13101
